Pathway: O-Antigen repeat unit biosynthesis - Flavisolibacter tropicus
KEGG pathway fla00542
Organism: Flavisolibacter tropicus (Prokaryotes > Bacteria > Bacteroidota > Flavisolibacter)
The steps and any description are KEGG's general ones. This genome's genes are matched to them by orthology.
Class: Metabolism > Glycan biosynthesis and metabolism

Genes:
  SY85_20905: glycosyl transferase [K02851; EC 2.7.8.33, 2.7.8.35]
